(R)-pantothenate biosynthesis in Trema andersonii

Class: Cofactor biosynthesis. Proteins placed by automatic annotation (unreviewed entries).

Sub-pathway: (R)-pantoate from 3-methyl-2-oxobutanoate
Step 1 of 2: 3-methyl-2-oxobutanoate hydroxymethyltransferase (EC 2.1.2.11). Genes: PanWU01x14_098320 (A0A2P5D466)
  (6R)-5,10-methylene-5,6,7,8-tetrahydrofolate + 3-methyl-2-oxobutanoate + H2O = 2-dehydropantoate + (6S)-5,6,7,8-tetrahydrofolate [RHEA:11824]

Sub-pathway: (R)-pantothenate from (R)-pantoate and beta-alanine
Step 1 of 1: pantoate--beta-alanine ligase (AMP-forming) (EC 6.3.2.1). Genes: PanWU01x14_212120 (A0A2P5BT40)
  (R)-pantoate + beta-alanine + ATP = (R)-pantothenate + AMP + diphosphate + H(+) [RHEA:10912]
